Polypeptide chain elongation in Rubripirellula lacrimiformis

Class: Protein biosynthesis. Proteins placed by automatic annotation (unreviewed entries).

Other members. Genes: efp (K227x_25400, A0A517NAI9)
